# Glycosaminoglycan biosynthesis - keratan sulfate - Taeniopygia guttata (zebra finch)
KEGG pathway tgu00533
Organism: Taeniopygia guttata (zebra finch) (Eukaryotes > Animals > Birds > Passeriformes)
The steps and any description are KEGG's general ones. This genome's genes are matched to them by orthology.
Class: Metabolism > Glycan biosynthesis and metabolism

Genes
* FUT8 (100229671): glycoprotein 6-alpha-L-fucosyltransferase [K00717; EC 2.4.1.68]
* B3GNT2 (100217506): N-acetyllactosaminide beta-1,3-N-acetylglucosaminyltransferase [K00741; EC 2.4.1.149]
* ST3GAL1 (100224643): ST3 beta-galactoside alpha-2,3-sialyltransferase 1 [K00780; EC 2.4.3.2, 2.4.3.4]
* ST3GAL3 (100221242): N-acetyllactosaminide alpha-2,3-sialyltransferase (sialyltransferase 6) [K00781; EC 2.4.3.6]
* CHST1 (100218131): keratan sulfate 6-sulfotransferase 1 [K01022; EC 2.8.2.21]
* ST3GAL2 (100231481): ST3 beta-galactoside alpha-2,3-sialyltransferase 2 [K03368; EC 2.4.3.2, 2.4.3.4]
* CHST2 (100225331): carbohydrate 6-sulfotransferase 2 [K04745; EC 2.8.2.-]
* CHST4 (100227637): carbohydrate 6-sulfotransferase 4 [K04746; EC 2.8.2.-]
* B4GALT1 (100223650): beta-1,4-galactosyltransferase 1 [K07966; EC 2.4.1.22, 2.4.1.90, 2.4.1.38, 2.4.1.-]
* B4GALT2 (100230857): beta-1,4-galactosyltransferase 2 [K07967; EC 2.4.1.22, 2.4.1.90, 2.4.1.38, 2.4.1.-]
* 100219809: beta-1,4-galactosyltransferase 3 [K07968; EC 2.4.1.90, 2.4.1.38, 2.4.1.-]
* B4GALT3 (100223491): beta-1,4-galactosyltransferase 3 [K07968; EC 2.4.1.90, 2.4.1.38, 2.4.1.-]
* B4GALT4 (100230291): beta-1,4-galactosyltransferase 4 [K07969; EC 2.4.1.90, 2.4.1.275, 2.4.1.-]
* B3GNT7 (100189988): beta-1,3-N-acetylglucosaminyltransferase 7 [K09664; EC 2.4.1.-]
* 100228584: carbohydrate 6-sulfotransferase 6 [K09671; EC 2.8.2.-]
